Organism: Bos taurus
EC: 3.6.3.8

Transport:
Adenosine triphosphate [Cardiomyocyte, Cytosol] + Water [Cardiomyocyte, Cytosol] + Calcium [Cardiomyocyte, Cytosol] => Adenosine diphosphate [Cardiomyocyte, Cytosol] + Phosphate [Cardiomyocyte, Cytosol] + Calcium [Cardiomyocyte, sarcoplasmic reticulum]; enzyme in Cardiomyocyte, sarcoplasmic reticulum

Function:
Key regulator of striated muscle performance by acting as the major Ca(2+) ATPase responsible for the reuptake of cytosolic Ca(2+) into the sarcoplasmic reticulum. Catalyzes the hydrolysis of ATP coupled with the translocation of calcium from the cytosol to the sarcoplasmic reticulum lumen. Contributes to calcium sequestration involved in muscular excitation/contraction.

Enzyme or complex: Sarcoplasmic/endoplasmic reticulum calcium ATPase 2  (Sarcoplasmic/endoplasmic reticulum calcium ATPase 1, ATP2A1, UniProt Q0VCY0)